# Phosphonate and phosphinate metabolism - Enterobacter intestinihominis
KEGG pathway eit00440
Organism: Enterobacter intestinihominis (Prokaryotes > Bacteria > Enterobacteria > Enterobacter)
Projected from a reference pathway through KEGG orthologs, so not all of it need apply to this organism.
Only part of this genome's gene assignments is listed here.
Class: Metabolism > Metabolism of other amino acids

Reactions
Methylphosphonate => alpha-D-Ribose 1-methylphosphonate 5-triphosphate. ATP + Methylphosphonate <=> alpha-D-Ribose 1-methylphosphonate 5-triphosphate + Adenine (R10185, EC 2.7.8.37). Catalysed by alpha-D-ribose 1-methylphosphonate 5-triphosphate synthase subunit PhnL: phnL (ACN6BD_01735); alpha-D-ribose 1-methylphosphonate 5-triphosphate synthase subunit PhnH: phnH (ACN6BD_01755); alpha-D-ribose 1-methylphosphonate 5-triphosphate synthase subunit PhnG: phnG (ACN6BD_01760).
alpha-D-Ribose 1-methylphosphonate 5-triphosphate => alpha-D-Ribose 1-methylphosphonate 5-phosphate. alpha-D-Ribose 1-methylphosphonate 5-triphosphate + H2O <=> alpha-D-Ribose 1-methylphosphonate 5-phosphate + Diphosphate (R10186, EC 3.6.1.63). Catalysed by alpha-D-ribose 1-methylphosphonate 5-triphosphate diphosphatase: phnM (ACN6BD_01730).
alpha-D-Ribose 1,2-cyclic phosphate 5-phosphate => D-Ribose 1,5-bisphosphate. alpha-D-Ribose 1,2-cyclic phosphate 5-phosphate + H2O <=> D-Ribose 1,5-bisphosphate (R10205, EC 3.1.4.55). Catalysed by phosphoribosyl 1,2-cyclic phosphate phosphodiesterase: phnP (ACN6BD_01715).
